Alpha-ribazole biosynthesis in Pseudomonas jessenii

Class: Nucleoside biosynthesis. Proteins placed by automatic annotation (unreviewed entries).

Sub-pathway: alpha-ribazole from 5,6-dimethylbenzimidazole
Step 1 of 2: nicotinate-nucleotide--dimethylbenzimidazole phosphoribosyltransferase (EC 2.4.2.21). Genes: cobT (SAMN04490187_2662, A0A231GN44), cobT (FHG55_06945, A0A5C4L2D0)
  5,6-dimethylbenzimidazole + nicotinate beta-D-ribonucleotide = alpha-ribazole 5'-phosphate + nicotinate + H(+) [RHEA:11196]
